Organism: Tripterygium wilfordii
Source: MapMan bin assignment (PLAZA 5.0)

Complex (9):
TWI31G1138 TWI38G0839 TWI38G1155 TWI38G1269 TWI63G0283 TWI63G1731 TWI74G0085 TWI77G0900 TWI79G1115

Complex (4):
TWI15G0704, TWI38G0783, TWI38G0882, TWI60G1033

Complex (22):
TWI34G1673, TWI63G1284, TWI32G1212, TWI12G1338, TWI59G0167, TWI79G0936, TWI63G0716, TWI75G1310, TWI12G0893, TWI38G0789, TWI63G0377, TWI14G0861, TWI34G0555, TWI79G0911, TWI34G0255, TWI14G1189, TWI75G0304, TWI15G0204, TWI31G0037, TWI63G1596, TWI53G2082, TWI36G1632

VPS4-VTA1 complex (3):
TWI38G0072 TWI39G0687 TWI75G0574

Factor (16):
TWI09G0359, TWI18G0964, TWI31G0906, TWI32G0264, TWI32G0874, TWI34G0795, TWI34G1765, TWI36G1257, TWI38G0629, TWI39G1296, TWI60G1093, TWI73G0463, TWI74G0646, TWI75G1084, TWI75G1137, TWI79G1668

MapMan bin: Vesicle trafficking > endocytic trafficking > ESCRT-mediated sorting
Identifier: 22.4.1
Parent bin: Vesicle trafficking > endocytic trafficking
Child terms with annotated genes: Vesicle trafficking > endocytic trafficking > ESCRT-mediated sorting > ESCRT-I complex (9); Vesicle trafficking > endocytic trafficking > ESCRT-mediated sorting > ESCRT-II complex (4); Vesicle trafficking > endocytic trafficking > ESCRT-mediated sorting > ESCRT-III complex (22); Vesicle trafficking > endocytic trafficking > ESCRT-mediated sorting > VPS4-VTA1 ESCRT-disassembly complex (3); Vesicle trafficking > endocytic trafficking > ESCRT-mediated sorting > ESCRT-regulatory factor (ISTL) (16)
